A KEGG organism pathway
Organism: Alkalicoccus halolimnae (Prokaryotes > Bacteria > Bacilli > Alkalicoccus)
Derived from the reference map by orthology, which does not show that the pathway is active here.

[Genes]
* mutS (FTX54_009100): DNA mismatch repair protein MutS [K03555]
* FTX54_012580: endonuclease MutS2 [K07456]
* mutL (FTX54_009095): DNA mismatch repair endonuclease MutL [K03572]
* pcrA (FTX54_005070): DNA helicase PcrA [K03657; EC 5.6.2.4]
* xseA (FTX54_007420): exodeoxyribonuclease VII large subunit [K03601; EC 3.1.11.6]
* FTX54_007425: exodeoxyribonuclease VII small subunit [K03602; EC 3.1.11.6]
* recJ (FTX54_006625): single-stranded-DNA-specific exonuclease RecJ [K07462; EC 3.1.-.-]
* FTX54_014135: single-stranded DNA-binding protein [K03111]
* ssb (FTX54_016675): single-stranded DNA-binding protein [K03111]
* dnaE (FTX54_012800): DNA polymerase III subunit alpha [K02337; EC 2.7.7.7]
* FTX54_009275: PolC-type DNA polymerase III [K03763; EC 2.7.7.7]
* dnaN (FTX54_000010): DNA polymerase III subunit beta [K02338; EC 2.7.7.7]
* dnaX (FTX54_000125): DNA polymerase III subunit gamma/tau [K02343; EC 2.7.7.7]
* holA (FTX54_006900): DNA polymerase III subunit delta [K02340; EC 2.7.7.7]
* holB (FTX54_000180): DNA polymerase III subunit delta' [K02341; EC 2.7.7.7]
* FTX54_006400: 3'-5' exonuclease [K02342; EC 2.7.7.7]
* FTX54_008680: exonuclease domain-containing protein [K02342; EC 2.7.7.7]
* FTX54_008845: 3'-5' exonuclease [K02342; EC 2.7.7.7]
* FTX54_011680: 3'-5' exonuclease [K02342; EC 2.7.7.7]
* ligA (FTX54_005075): NAD-dependent DNA ligase LigA [K01972; EC 6.5.1.2]

Name of this pathway: Mismatch repair - Alkalicoccus halolimnae
KEGG pathway ahal03430
Class: Genetic Information Processing > Replication and repair
